Organism: Blastomonas natatoria. Proteins placed by automatic annotation (unreviewed entries).

Member: enoyl-[acyl-carrier-protein] reductase (NADH) (EC 1.3.1.9). Genes: C7451_102247 (A0A2V3VET1)
  a 2,3-saturated acyl-[ACP] + NAD(+) = a (2E)-enoyl-[ACP] + NADH + H(+) [RHEA:10240]
Member: beta-ketoacyl-[acyl-carrier-protein] synthase III (EC 2.3.1.180). Genes: fabH (C7451_101377, A0A2V3VBY3)
  malonyl-[ACP] + acetyl-CoA + H(+) = 3-oxobutanoyl-[ACP] + CO2 + CoA [RHEA:12080]
Member: 3-oxoacyl-[acyl-carrier-protein] reductase (EC 1.1.1.100). Genes: C7451_11273 (A0A2V3UTC1)
  a (3R)-hydroxyacyl-[ACP] + NADP(+) = a 3-oxoacyl-[ACP] + NADPH + H(+) [RHEA:17397]
Member: beta-ketoacyl-[acyl-carrier-protein] synthase I (EC 2.3.1.41); beta-ketoacyl-[acyl-carrier-protein] synthase II (EC 2.3.1.179). Genes: C7451_11271 (A0A2V3UUN7)
  a fatty acyl-[ACP] + malonyl-[ACP] + H(+) = a 3-oxoacyl-[ACP] + holo-[ACP] + CO2 [RHEA:22836]
  (9Z)-hexadecenoyl-[ACP] + malonyl-[ACP] + H(+) = 3-oxo-(11Z)-octadecenoyl-[ACP] + holo-[ACP] + CO2 [RHEA:55040]
Other members. Genes: acpP (C7451_1239, A0A2V3UNG8), acpP (C7451_11272, A0A2V3UTH5), C7451_103108 (A0A2V3V848), acpP (C7451_106103, A0A2V3VH27)

Pathway: fatty acid biosynthesis (lipid metabolism) in Blastomonas natatoria.
